Organism: Triticum turgidum
Source: MapMan bin assignment (PLAZA 5.0)

Genes assigned to this bin (2):
- TRITD7Av1G224610
- TRITD7Bv1G173700

MapMan bin: Protein modification > glycosylation > N-linked glycosylation > oligosaccharyl transferase (OST) complex > component DGL1
Identifier: 18.1.1.5.5
Parent bin: Protein modification > glycosylation > N-linked glycosylation > oligosaccharyl transferase (OST) complex
